UDP-N-acetyl-alpha-D-glucosamine biosynthesis in Streptococcus rubneri

Class: Nucleotide-sugar biosynthesis. Proteins placed by automatic annotation (unreviewed entries).

Sub-pathway: UDP-N-acetyl-alpha-D-glucosamine from N-acetyl-alpha-D-glucosamine 1-phosphate
Step 1 of 1: UDP-N-acetylglucosamine diphosphorylase (EC 2.7.7.23); glucosamine-1-phosphate N-acetyltransferase (EC 2.3.1.157). Genes: glmU (E5S68_00730, A0A4Z1DW13)
  N-acetyl-alpha-D-glucosamine 1-phosphate + UTP + H(+) = UDP-N-acetyl-alpha-D-glucosamine + diphosphate [RHEA:13509]
  alpha-D-glucosamine 1-phosphate + acetyl-CoA = N-acetyl-alpha-D-glucosamine 1-phosphate + CoA + H(+) [RHEA:13725]
